Protein lipoylation via endogenous pathway in Tranquillimonas alkanivorans

Class: Protein modification. Proteins placed by automatic annotation (unreviewed entries).

Sub-pathway: protein N(6)-(lipoyl)lysine from octanoyl-[acyl-carrier-protein]
Step 1 of 2: lipoyl(octanoyl) transferase (EC 2.3.1.181). Genes: lipB (SAMN04488047_101144, A0A1I5KJV7)
  octanoyl-[ACP] + L-lysyl-[protein] = N(6)-octanoyl-L-lysyl-[protein] + holo-[ACP] + H(+) [RHEA:17665]
Step 2 of 2: lipoyl synthase (EC 2.8.1.8). Genes: lipA (SAMN04488047_1094, A0A1I5RNA1)
  [[Fe-S] cluster scaffold protein carrying a second [4Fe-4S](2+) cluster] + N(6)-octanoyl-L-lysyl-[protein] + 2 oxidized [2Fe-2S]-[ferredoxin] + 2 S-adenosyl-L-methionine + 4 H(+) = [[Fe-S] cluster scaffold protein] + N(6)-[(R)-dihydrolipoyl]-L-lysyl-[protein] + 4 Fe(3+) + 2 hydrogen sulfide + 2 5'-deoxyadenosine + 2 L-methionine + 2 reduced [2Fe-2S]-[ferredoxin] [RHEA:16585]
